# Valine, leucine and isoleucine degradation - Neomoorella thermoacetica DSM 2955
KEGG pathway mthz00280
Organism: Neomoorella thermoacetica DSM 2955 (Prokaryotes > Bacteria > Clostridia > Neomoorella)
Projected from a reference pathway through KEGG orthologs, so not all of it need apply to this organism.
Class: Metabolism > Amino acid metabolism

[Reactions]
* L-Leucine <=> 4-Methyl-2-oxopentanoate. L-Leucine + 2-Oxoglutarate <=> 4-Methyl-2-oxopentanoate + L-Glutamate (R01090, EC 2.6.1.42). Catalysed by branched-chain amino acid aminotransferase: ilvE2 (MOTHA_c23990).
* Enzyme N6-(dihydrolipoyl)lysine => Enzyme N6-(lipoyl)lysine. Enzyme N6-(dihydrolipoyl)lysine + NAD+ <=> Enzyme N6-(lipoyl)lysine + NADH + H+ (R07618, EC 1.8.1.4). Catalysed by dihydrolipoyl dehydrogenase: lpd (MOTHA_c18600).
* Acetyl-CoA <=> Acetoacetyl-CoA. 2 Acetyl-CoA <=> CoA + Acetoacetyl-CoA (R00238, EC 2.3.1.9). Catalysed by acetyl-CoA C-acetyltransferase: thlA (MOTHA_c13270).
* L-Valine <=> 3-Methyl-2-oxobutanoic acid. L-Valine + 2-Oxoglutarate <=> 3-Methyl-2-oxobutanoic acid + L-Glutamate (R01214, EC 2.6.1.42). Catalysed by branched-chain amino acid aminotransferase: ilvE2.
* L-Isoleucine <=> (S)-3-Methyl-2-oxopentanoic acid. L-Isoleucine + 2-Oxoglutarate <=> (S)-3-Methyl-2-oxopentanoic acid + L-Glutamate (R02199, EC 2.6.1.42). Catalysed by branched-chain amino acid aminotransferase: ilvE2.
